Pathway: Biotin metabolism - Brucepastera parasyntrophica
KEGG pathway bpaa00780
Organism: Brucepastera parasyntrophica (Prokaryotes > Bacteria > Spirochaetota > Brucepastera)
The steps and any description are KEGG's general ones. This genome's genes are matched to them by orthology.
Class: Metabolism > Metabolism of cofactors and vitamins

[Pimeloyl-ACP biosynthesis, BioC-BioH pathway, malonyl-ACP => pimeloyl-ACP (module M00572, partly present)]
1. Malonyl-[acyl-carrier protein] => Malonyl-[acp] methyl ester. Reaction R09543. No gene is listed for this step.
2. Malonyl-[acp] methyl ester => 3-Ketoglutaryl-[acp] methyl ester. Malonyl-[acp] methyl ester + Malonyl-[acyl-carrier protein] <=> 3-Ketoglutaryl-[acp] methyl ester + CO2 + Acyl-carrier protein (R10115, EC 2.3.1.179). Catalysed by 3-oxoacyl-[acyl-carrier-protein] synthase II: fabF (K7I13_05875).
3. 3-Ketoglutaryl-[acp] methyl ester => 3-Hydroxyglutaryl-[acp] methyl ester. 3-Ketoglutaryl-[acp] methyl ester + NADPH + H+ <=> 3-Hydroxyglutaryl-[acp] methyl ester + NADP+ (R10116, EC 1.1.1.100). Catalysed by 3-oxoacyl-[acyl-carrier protein] reductase: fabG (K7I13_05880).
4. 3-Hydroxyglutaryl-[acp] methyl ester => Enoylglutaryl-[acp] methyl ester. 3-Hydroxyglutaryl-[acp] methyl ester <=> Enoylglutaryl-[acp] methyl ester + H2O (R10117, EC 4.2.1.59). Catalysed by 3-hydroxyacyl-[acyl-carrier-protein] dehydratase: fabZ (K7I13_05870).
5. Enoylglutaryl-[acp] methyl ester => Glutaryl-[acp] methyl ester. Reaction R10118. No gene is listed for this step.
6. Glutaryl-[acp] methyl ester => 3-Ketopimeloyl-[acp] methyl ester. Glutaryl-[acp] methyl ester + Malonyl-[acyl-carrier protein] <=> 3-Ketopimeloyl-[acp] methyl ester + CO2 + Acyl-carrier protein (R10119, EC 2.3.1.179). Catalysed by 3-oxoacyl-[acyl-carrier-protein] synthase II: fabF.
7. 3-Ketopimeloyl-[acp] methyl ester => 3-Hydroxypimeloyl-[acp] methyl ester. 3-Ketopimeloyl-[acp] methyl ester + NADPH + H+ <=> 3-Hydroxypimeloyl-[acp] methyl ester + NADP+ (R10120, EC 1.1.1.100). Catalysed by 3-oxoacyl-[acyl-carrier protein] reductase: fabG.
8. 3-Hydroxypimeloyl-[acp] methyl ester => Enoylpimeloyl-[acp] methyl ester. 3-Hydroxypimeloyl-[acp] methyl ester <=> Enoylpimeloyl-[acp] methyl ester + H2O (R10121, EC 4.2.1.59). Catalysed by 3-hydroxyacyl-[acyl-carrier-protein] dehydratase: fabZ.
9. Enoylpimeloyl-[acp] methyl ester => Pimeloyl-[acyl-carrier protein] methyl ester. Reaction R10122. No gene is listed for this step.
10. Pimeloyl-[acyl-carrier protein] methyl ester => Pimeloyl-[acyl-carrier protein]. Reaction R09725. No gene is listed for this step.

[Further reactions]
  Dethiobiotin => Biotin. Dethiobiotin + Sulfur donor + 2 S-Adenosyl-L-methionine + 2 e- + 2 H+ <=> Biotin + 2 L-Methionine + 2 5'-Deoxyadenosine (R01078, EC 2.8.1.6). Catalysed by biotin synthase: K7I13_07655.
  Biotin => Biotinyl-5'-AMP. ATP + Biotin <=> Diphosphate + Biotinyl-5'-AMP (R01074, EC 6.3.4.15). Catalysed by BirA family transcriptional regulator, biotin operon repressor / biotin---[acetyl-CoA-carboxylase] ligase: K7I13_13285.
  Biotinyl-5'-AMP => Holo-[carboxylase]. Biotinyl-5'-AMP + Apo-[carboxylase] <=> AMP + Holo-[carboxylase] (R05145, EC 6.3.4.15). Catalysed by BirA family transcriptional regulator, biotin operon repressor / biotin---[acetyl-CoA-carboxylase] ligase: K7I13_13285.
